Guanine degradation in Cyprinus carpio carpio

Class: Purine metabolism. Proteins placed by automatic annotation (unreviewed entries).

Sub-pathway: xanthine from guanine
Step 1 of 1: guanine deaminase (EC 3.5.4.3). Genes: ENSCCRG00000013480.2 (A0A8C1AXD2)
  guanine + H2O + H(+) = xanthine + NH4(+) [RHEA:14665]

Not placed at a step:
Other members. Genes: ENSCCRG00000013480.2 (A0A8C1AXE2), ENSCCRG00000000579.2 (A0A9R1SQM1)
